A KEGG organism pathway
Organism: Manihot esculenta (cassava) (Eukaryotes > Plants > Eudicots > Spurge family)
Derived from the reference map by orthology, which does not show that the pathway is active here.

Reaction sequence 1:
(1) Acetyl-CoA + Oxaloacetate <=> Citrate. Citrate + CoA <=> Acetyl-CoA + H2O + Oxaloacetate (R00351, EC 2.3.3.1). Catalysed by citrate synthase: 110619403, 110609079, 110600607, 110625172.
(2) Citrate <=> Isocitrate. Citrate <=> cis-Aconitate + H2O (R01325, EC 4.2.1.3). Catalysed by aconitate hydratase: 110609582, 110629776, 110627474, 110611409. Then: Isocitrate <=> cis-Aconitate + H2O (R01900, EC 4.2.1.3). Catalysed by aconitate hydratase: 110609582, 110629776, 110627474, 110611409. Alternatively: Citrate <=> Isocitrate (R01324, EC 4.2.1.3). Catalysed by aconitate hydratase: 110609582, 110629776, 110627474, 110611409.
(3) Isocitrate => 2-Oxoglutarate. Isocitrate + NADP+ <=> Oxalosuccinate + NADPH + H+ (R01899, EC 1.1.1.42). Catalysed by isocitrate dehydrogenase: 110609596, 110600065, 110604399, 110602849. Then: Oxalosuccinate <=> 2-Oxoglutarate + CO2 (R00268, EC 1.1.1.42). Catalysed by isocitrate dehydrogenase: 110609596, 110600065, 110604399, 110602849. Alternatively: Isocitrate + NADP+ <=> 2-Oxoglutarate + CO2 + NADPH + H+ (R00267, EC 1.1.1.42). Catalysed by isocitrate dehydrogenase: 110609596, 110600065, 110604399, 110602849. Alternatively: Isocitrate + NAD+ <=> 2-Oxoglutarate + CO2 + NADH + H+ (R00709, EC 1.1.1.41). Catalysed by isocitrate dehydrogenase (NAD+): 110621233, 110622325, 110628231, 110609226.
(4) 2-Oxoglutarate + Enzyme N6-(lipoyl)lysine => [Dihydrolipoyllysine-residue succinyltransferase] S-succinyldihydrolipoyllysine. 2-Oxoglutarate + Thiamin diphosphate <=> 3-Carboxy-1-hydroxypropyl-ThPP + CO2 (R00621, EC 1.2.4.2). Catalysed by 2-oxoglutarate dehydrogenase E1 component: 110625357, 110624615, 110619690. Then: 3-Carboxy-1-hydroxypropyl-ThPP + Enzyme N6-(lipoyl)lysine <=> [Dihydrolipoyllysine-residue succinyltransferase] S-succinyldihydrolipoyllysine + Thiamin diphosphate (R03316, EC 1.2.4.2). Catalysed by 2-oxoglutarate dehydrogenase E1 component: 110625357, 110624615, 110619690. Alternatively: 2-Oxoglutarate + Enzyme N6-(lipoyl)lysine <=> [Dihydrolipoyllysine-residue succinyltransferase] S-succinyldihydrolipoyllysine + CO2 (R01700, EC 1.2.4.2). Catalysed by 2-oxoglutarate dehydrogenase E1 component: 110625357, 110624615, 110619690.
(5) [Dihydrolipoyllysine-residue succinyltransferase] S-succinyldihydrolipoyllysine <=> Succinyl-CoA + Enzyme N6-(dihydrolipoyl)lysine. Succinyl-CoA + Enzyme N6-(dihydrolipoyl)lysine <=> CoA + [Dihydrolipoyllysine-residue succinyltransferase] S-succinyldihydrolipoyllysine (R02570, EC 2.3.1.61). Catalysed by 2-oxoglutarate dehydrogenase E2 component (dihydrolipoamide succinyltransferase): 110611630, 110602201, 110607904.
(6) Enzyme N6-(dihydrolipoyl)lysine <=> Enzyme N6-(lipoyl)lysine. Enzyme N6-(dihydrolipoyl)lysine + NAD+ <=> Enzyme N6-(lipoyl)lysine + NADH + H+ (R07618, EC 1.8.1.4). Catalysed by dihydrolipoyl dehydrogenase: 110611729, 110602122, 110612238.
(7) Succinyl-CoA <=> Succinate. GTP + Succinate + CoA <=> GDP + Orthophosphate + Succinyl-CoA (R00432, EC 6.2.1.4). Catalysed by succinyl-CoA synthetase alpha subunit: 110613798, 110626887; succinyl-CoA synthetase beta subunit: 110627497, 110630174. Alternatively: ITP + Succinate + CoA <=> IDP + Orthophosphate + Succinyl-CoA (R00727, EC 6.2.1.4). Catalysed by succinyl-CoA synthetase alpha subunit: 110613798, 110626887; succinyl-CoA synthetase beta subunit: 110627497, 110630174.
(8) Succinate <=> Fumarate. Quinone + Succinate <=> Hydroquinone + Fumarate (R02164, EC 1.3.5.1). Catalysed by succinate dehydrogenase (ubiquinone) flavoprotein subunit: 110601213, 110610042; succinate dehydrogenase (ubiquinone) iron-sulfur subunit: 110601215, 110605541, 110629240; succinate dehydrogenase (ubiquinone) cytochrome b560 subunit: sdh3 (42317502); succinate dehydrogenase (ubiquinone) subunit 4: sdh4 (42317507).
(9) Fumarate <=> (S)-Malate. (S)-Malate <=> Fumarate + H2O (R01082, EC 4.2.1.2). Catalysed by fumarate hydratase, class II: 110612874, 110615993, 110611434.
(10) (S)-Malate <=> Oxaloacetate. (S)-Malate + NAD+ <=> Oxaloacetate + NADH + H+ (R00342, EC 1.1.1.37). Catalysed by malate dehydrogenase: 110601852, 110616095, 110616328, 110629152, 110612281; malate dehydrogenase: 110618260, 110599910, 110611797, 110601163, 110630047, 110618870.

Reaction sequence 2:
(1) Pyruvate + Thiamin diphosphate => 2-(alpha-Hydroxyethyl)thiamine diphosphate. Pyruvate + Thiamin diphosphate <=> 2-(alpha-Hydroxyethyl)thiamine diphosphate + CO2 (R00014, EC 1.2.4.1). Catalysed by pyruvate dehydrogenase E1 component subunit alpha: 110614057, 110615777, 110615708, 110609304; pyruvate dehydrogenase E1 component subunit beta: 110605154, 110621156, 110602170, 110623688.
(2) 2-(alpha-Hydroxyethyl)thiamine diphosphate + Enzyme N6-(lipoyl)lysine <=> [Dihydrolipoyllysine-residue acetyltransferase] S-acetyldihydrolipoyllysine + Thiamin diphosphate (R03270, EC 1.2.4.1). Catalysed by pyruvate dehydrogenase E1 component subunit alpha: 110614057, 110615777, 110615708, 110609304; pyruvate dehydrogenase E1 component subunit beta: 110605154, 110621156, 110602170, 110623688.
(3) [Dihydrolipoyllysine-residue acetyltransferase] S-acetyldihydrolipoyllysine <=> Acetyl-CoA + Enzyme N6-(dihydrolipoyl)lysine. Acetyl-CoA + Enzyme N6-(dihydrolipoyl)lysine <=> CoA + [Dihydrolipoyllysine-residue acetyltransferase] S-acetyldihydrolipoyllysine (R02569, EC 2.3.1.12). Catalysed by pyruvate dehydrogenase E2 component (dihydrolipoyllysine-residue acetyltransferase): 110608557, 110599973, 110625504, 110624752, 110613392, 110606044.
  Alternative to steps 1-3: Pyruvate => Acetyl-CoA. Pyruvate + CoA + NAD+ <=> Acetyl-CoA + CO2 + NADH + H+ (R00209, EC 1.2.1.104). Catalysed by pyruvate dehydrogenase E1 component subunit alpha: 110614057, 110615777, 110615708, 110609304; pyruvate dehydrogenase E1 component subunit beta: 110605154, 110621156, 110602170, 110623688; dihydrolipoyl dehydrogenase: 110611729, 110602122, 110612238; pyruvate dehydrogenase E2 component (dihydrolipoyllysine-residue acetyltransferase): 110608557, 110599973, 110625504, 110624752, 110613392, 110606044.
(4) Enzyme N6-(dihydrolipoyl)lysine <=> Enzyme N6-(lipoyl)lysine. Reaction R07618 (110611729, 110602122, 110612238), as in step 6 of reaction sequence 1.

Further reactions:
  Acetyl-CoA + Oxaloacetate <=> Citrate. ATP + Citrate + CoA <=> ADP + Orthophosphate + Acetyl-CoA + Oxaloacetate (R00352, EC 2.3.3.8). Catalysed by ATP citrate (pro-S)-lyase: 110611918, 110629042, 110622885, 110602440, 110627404.
  Oxaloacetate => Phosphoenolpyruvate. ATP + Oxaloacetate <=> ADP + Phosphoenolpyruvate + CO2 (R00341, EC 4.1.1.49). Catalysed by phosphoenolpyruvate carboxykinase (ATP): 110628799, 110630247, 110606866.

Compounds on the reference map, across all species:
Pyruvate; Acetyl-CoA; 2-Oxoglutarate; Oxaloacetate; Succinate; Thiamin diphosphate; Phosphoenolpyruvate; Succinyl-CoA; Fumarate; (S)-Malate; Citrate; Isocitrate; cis-Aconitate; 2-(alpha-Hydroxyethyl)thiamine diphosphate; Oxalosuccinate; 3-Carboxy-1-hydroxypropyl-ThPP; Enzyme N6-(lipoyl)lysine; Enzyme N6-(dihydrolipoyl)lysine; [Dihydrolipoyllysine-residue succinyltransferase] S-succinyldihydrolipoyllysine; [Dihydrolipoyllysine-residue acetyltransferase] S-acetyldihydrolipoyllysine

The pathway described above: Citrate cycle (TCA cycle) - Manihot esculenta (cassava)
KEGG pathway mesc00020
Class: Metabolism > Carbohydrate metabolism

The citrate cycle (TCA cycle, Krebs cycle) is an important aerobic pathway for the final steps of the oxidation of carbohydrates and fatty acids. The cycle starts with acetyl-CoA, the activated form of acetate, derived from glycolysis and pyruvate oxidation for carbohydrates and from beta oxidation of fatty acids. The two-carbon acetyl group in acetyl-CoA is transferred to the four-carbon compound of oxaloacetate to form the six-carbon compound of citrate. In a series of reactions two carbons in citrate are oxidized to CO2 and the reaction pathway supplies NADH for use in the oxidative phosphorylation and other metabolic processes. The pathway also supplies important precursor metabolites including 2-oxoglutarate. At the end of the cycle the remaining four-carbon part is transformed back to oxaloacetate. According to the genome sequence data, many organisms seem to lack genes for the full cycle, but contain genes for specific segments.

Modules complete in this genome:
  Citrate cycle, first carbon oxidation, oxaloacetate => 2-oxoglutarate (M00010)
  Citrate cycle, second carbon oxidation, 2-oxoglutarate => oxaloacetate (M00011)
  Gluconeogenesis, oxaloacetate => fructose-6P (M00003)
  Citrate cycle (TCA cycle, Krebs cycle) (M00009)
  Pyruvate oxidation, pyruvate => acetyl-CoA (M00307)

Related pathways:
  Glycolysis / Gluconeogenesis; Ascorbate and aldarate metabolism; Fatty acid biosynthesis; Fatty acid elongation; Fatty acid degradation; Oxidative phosphorylation; Arginine biosynthesis; Alanine, aspartate and glutamate metabolism; Valine, leucine and isoleucine degradation; Tyrosine metabolism; D-Amino acid metabolism; Glyoxylate and dicarboxylate metabolism
